PpGpp biosynthesis in Trabulsiella odontotermitis

Class: Purine metabolism. Proteins placed by automatic annotation (unreviewed entries).

Sub-pathway: ppGpp from GDP
Step 1 of 1: guanosine-3',5'-bis(diphosphate) 3'-diphosphatase (EC 3.1.7.2). Genes: GM31_06870 (A0A0L0H340)
  guanosine 3',5'-bis(diphosphate) + H2O = GDP + diphosphate + H(+) [RHEA:14253]

Sub-pathway: ppGpp from GTP
Step 2 of 2: guanosine-5'-triphosphate,3'-diphosphate diphosphatase (EC 3.6.1.40). Genes: gppA (GM31_11970, A0A0L0GVX5)
  guanosine 3'-diphosphate 5'-triphosphate + H2O = guanosine 3',5'-bis(diphosphate) + phosphate + H(+) [RHEA:13073]
